Malonyl-CoA biosynthesis in Streptococcus anginosus subsp. whileyi CCUG 39159

Class: Lipid metabolism. Proteins placed by automatic annotation (unreviewed entries).

Sub-pathway: malonyl-CoA from acetyl-CoA
Step 1 of 1: biotin carboxylase (EC 6.3.4.14). Genes: accC (HMPREF1043_1807, I0SKI3)
  N(6)-biotinyl-L-lysyl-[protein] + hydrogencarbonate + ATP = N(6)-carboxybiotinyl-L-lysyl-[protein] + ADP + phosphate + H(+) [RHEA:13501]
Step 1 of 1: acetyl-CoA carboxytransferase (EC 2.1.3.15). Genes: accA (HMPREF1043_1809, I0SKK7), accD (HMPREF1043_1808, I0SKL3)
  N(6)-carboxybiotinyl-L-lysyl-[protein] + acetyl-CoA = N(6)-biotinyl-L-lysyl-[protein] + malonyl-CoA [RHEA:54728]
